Cell cycle organisation > mitosis and meiosis > meiotic recombination > meiotic crossover > class II interference-insensitive crossover pathway > MUS81-independent pathway > crosslink repair helicase (HRQ1)
Sorghum bicolor, MapMan bin assignment (PLAZA 5.0)

Identifier: 13.3.5.5.2.2.3
Parent bin: Cell cycle organisation > mitosis and meiosis > meiotic recombination > meiotic crossover > class II interference-insensitive crossover pathway > MUS81-independent pathway

Genes assigned to this bin (2):
- LOC8085188 (uncharacterized ATP-dependent helicase YprA)
- LOC8060664 (uncharacterized ATP-dependent helicase YprA)
